AGORA2 Eggerthella lenta RC46F: Tyrosine metabolism
Organism: Eggerthella lenta RC46F
7 reactions and 14 genes.

- 3,4-Dihydroxymandelaldehyde + H+ + NADH <-> 3,4-Dihydroxyphenylethyleneglycol + NAD+ in the cytosol. 3, 4-Dihydroxyphenylethyleneglycol:NAD+ Oxidoreductase (EC 1.1.1.1), encoded by Eggerthella_lenta_RC46F.CDS.171_CDS or Eggerthella_lenta_RC46F.CDS.171.
- L-dopa + H+ -> CO2 + Dopamine in the cytosol. 3-Hydroxy-L-Tyrosine Carboxy-Lyase (EC 4.1.1.28), encoded by Eggerthella_lenta_RC46F.CDS.1341 or Eggerthella_lenta_RC46F.CDS.1341_CDS.
- 5-Carboxy-2-oxohept-3-enedioate + H+ -> 2-Hydroxyhepta-2-4-dienedioate + CO2 in the cytosol. 5 carboxy 2 oxohept 3 enedioate decarboxylation (EC 4.1.1.68), encoded by Eggerthella_lenta_RC46F.CDS.1569 or Eggerthella_lenta_RC46F.CDS.1569_CDS.
- NAD+ + Prephenate -> 3-(4-hydroxyphenyl)pyruvate + CO2 + NADH in the cytosol. prephenate dehydrogenase (EC 1.3.1.12), encoded by Eggerthella_lenta_RC46F.CDS.384 or Eggerthella_lenta_RC46F.CDS.384_CDS.
- 2-Oxoglutarate + L-tyrosine <-> 3-(4-hydroxyphenyl)pyruvate + L-glutamate in the cytosol. Tyrosine Transaminase (EC 2.6.1.1, 2.6.1.5, 2.6.1.57, 2.6.1.9), encoded by (Eggerthella_lenta_RC46F.CDS.2173 or Eggerthella_lenta_RC46F.CDS.3100 or Eggerthella_lenta_RC46F.CDS.3100_CDS or Eggerthella_lenta_RC46F.CDS.2173_CDS) or (Eggerthella_lenta_RC46F.CDS.2173_CDS or Eggerthella_lenta_RC46F.CDS.2173) or (unknown gene and (Eggerthella_lenta_RC46F.CDS.2639_CDS or Eggerthella_lenta_RC46F.CDS.2639)).
- NADP+ + Prephenate -> 3-(4-hydroxyphenyl)pyruvate + CO2 + NADPH in the cytosol. PrephenateNADP+ oxidoreductase(decarboxylating) (EC 1.3.1.13), encoded by Eggerthella_lenta_RC46F.CDS.384 or Eggerthella_lenta_RC46F.CDS.384_CDS.
- H+ + L-tyrosine -> CO2 + Tyramine in the cytosol. L-Tyrosine Carboxy-Lyase (EC 4.1.1.25, 4.1.1.28), encoded by Eggerthella_lenta_RC46F.CDS.1341_CDS or Eggerthella_lenta_RC46F.CDS.1341.